Organism: Sinomonas atrocyanea KCTC 3377, genome GCF_001577305.1 (Actinomycetota); 9 of 11 orthologous groups of one pathway present.

- Cdd, Cytidine deaminase (COG0295; EC 3.5.4.5): SA2016_RS06830 (WP_066496865.1, 137 aa)
  (1) cytidine + H2O + H(+) = uridine + NH4(+). (2) 2'-deoxycytidine + H2O + H(+) = 2'-deoxyuridine + NH4(+)
- Upp, Uracil phosphoribosyltransferase (COG0035; EC 2.4.2.9): SA2016_RS03015 (WP_066495122.1, 211 aa)
  UMP + diphosphate = 5-phospho-alpha-D-ribose 1-diphosphate + uracil
- PyrR, Uracil phosphoribosyltransferase (COG2065; EC 2.4.2.9): SA2016_RS10660 (WP_276508653.1, 202 aa)
  UMP + diphosphate = 5-phospho-alpha-D-ribose 1-diphosphate + uracil
- Udk, Uridine kinase (COG0572; EC 2.7.1.48): SA2016_RS22335 (WP_257125789.1, 341 aa)
  (1) uridine + ATP = UMP + ADP + H(+). (2) cytidine + ATP = CMP + ADP + H(+)
- DeoA, Thymidine phosphorylase (COG0213; EC 2.4.2.4): SA2016_RS06835 (WP_066496866.1, 442 aa)
  thymidine + phosphate = 2-deoxy-alpha-D-ribose 1-phosphate + thymine
- NrdB, Ribonucleotide reductase beta subunit (COG0208; EC 1.17.4.1): SA2016_RS11330 (WP_066498106.1, 325 aa)
  a 2'-deoxyribonucleoside 5'-diphosphate + [thioredoxin]-disulfide + H2O = a ribonucleoside 5'-diphosphate + [thioredoxin]-dithiol
- NrdA, Ribonucleotide reductase alpha subunit (COG0209; EC 1.17.4.1): SA2016_RS11335 (WP_066502373.1, 706 aa)
  a 2'-deoxyribonucleoside 5'-diphosphate + [thioredoxin]-disulfide + H2O = a ribonucleoside 5'-diphosphate + [thioredoxin]-dithiol
- Tdk, Thymidine kinase (COG1435; EC 2.7.1.21): SA2016_RS09210 (WP_066497502.1, 223 aa)
  thymidine + ATP = dTMP + ADP + H(+)
- URH1, Pyrimidine-specific ribonucleoside hydrolase (COG1957; EC 3.2.2.8): SA2016_RS09300 (WP_244932788.1, 356 aa)
  a pyrimidine ribonucleoside + H2O = a pyrimidine nucleobase + D-ribose
Not found in this genome: SsnA (COG0402), Udp (COG2820)

Pathway or system: Pyrimidine salvage.
